A KEGG organism pathway
Organism: Bacteroides ovatus (Prokaryotes > Bacteria > Bacteroidota > Bacteroides)
Derived from the reference map by orthology, which does not show that the pathway is active here.

Reaction sequence 1
(1) L-Serine => O-Acetyl-L-serine. L-Serine + Acetyl-CoA <=> O-Acetyl-L-serine + CoA (R00586, EC 2.3.1.30). Catalysed by serine O-acetyltransferase: cysE_2 (Bovatus_03346).
(2) O-Acetyl-L-serine + Hydrogen sulfide => L-Cysteine. O-Acetyl-L-serine + Hydrogen sulfide <=> L-Cysteine + Acetate (R00897, EC 2.5.1.47). Catalysed by cysteine synthase: cysK1_1 (Bovatus_01910), cysK1_2 (Bovatus_03169).

Further reactions
Sulfate <=> Adenylyl sulfate. ATP + Sulfate <=> Diphosphate + Adenylyl sulfate (R00529, EC 2.7.7.4). Catalysed by sulfate adenylyltransferase subunit 1: cysN (Bovatus_00263); sulfate adenylyltransferase subunit 2: cysD (Bovatus_00262).
Adenylyl sulfate => 3'-Phosphoadenylyl sulfate. ATP + Adenylyl sulfate <=> ADP + 3'-Phosphoadenylyl sulfate (R00509, EC 2.7.1.25). Catalysed by adenylylsulfate kinase: cysC (Bovatus_00261).
3'-Phosphoadenylyl sulfate => Adenylyl sulfate. 3'-Phosphoadenylyl sulfate + H2O <=> Adenylyl sulfate + Orthophosphate (R00508, EC 3.1.3.7). Catalysed by 3'(2'), 5'-bisphosphate nucleotidase: cysQ (Bovatus_00259); bifunctional oligoribonuclease and PAP phosphatase NrnA: nrnA (Bovatus_04092).
L-Homoserine => O-Succinyl-L-homoserine. Succinyl-CoA + L-Homoserine <=> CoA + O-Succinyl-L-homoserine (R01777, EC 2.3.1.46). Catalysed by homoserine O-succinyltransferase/O-acetyltransferase: metA (Bovatus_02394).

This pathway is Sulfur metabolism - Bacteroides ovatus.
KEGG pathway boa00920
Class: Metabolism > Energy metabolism

Modules complete in this genome
Cysteine biosynthesis, serine => cysteine (M00021)
